A KEGG organism pathway
Organism: Arthrobacter oryzae (Prokaryotes > Bacteria > Actinomycetota > Arthrobacter)
Projected from a reference pathway through KEGG orthologs, so not all of it need apply to this organism.

[Reactions]
- 1-Acyl-sn-glycerol 3-phosphate => Phosphatidate. Phosphatidate + CoA <=> 1-Acyl-sn-glycerol 3-phosphate + Acyl-CoA (R02241, EC 2.3.1.51). Catalysed by 1-acyl-sn-glycerol-3-phosphate acyltransferase: Q8Z05_15465, Q8Z05_15545, Q8Z05_18365.
- 1,2-Diacyl-sn-glycerol => Triacylglycerol. Triacylglycerol + CoA <=> 1,2-Diacyl-sn-glycerol + Acyl-CoA (R02251, EC 2.3.1.20). Catalysed by wax synthase / diacylglycerol O-acyltransferase: Q8Z05_05085.
- sn-Glycerol 3-phosphate => Glycerol. sn-Glycerol 3-phosphate + H2O <=> Glycerol + Orthophosphate (R00841, EC 3.1.3.21). Catalysed by glycerol-1-phosphatase: Q8Z05_15350.
- Glycerol => sn-Glycerol 3-phosphate. ATP + Glycerol <=> ADP + sn-Glycerol 3-phosphate (R00847, EC 2.7.1.30). Catalysed by glycerol kinase: glpK (Q8Z05_19340).
- 1,2-Diacyl-sn-glycerol => Phosphatidate. ATP + 1,2-Diacyl-sn-glycerol <=> ADP + Phosphatidate (R02240, EC 2.7.1.107). Catalysed by diacylglycerol kinase (ATP): Q8Z05_00515.
- 1,2-Diacyl-sn-glycerol => 3-D-Glucosyl-1,2-diacylglycerol. UDP-glucose + 1,2-Diacyl-sn-glycerol <=> UDP + 3-D-Glucosyl-1,2-diacylglycerol (R02689, EC 2.4.1.315). Catalysed by processive 1,2-diacylglycerol beta-glucosyltransferase: Q8Z05_17435.
- 3-D-Glucosyl-1,2-diacylglycerol => Diglucosyldiacylglycerol. 3-D-Glucosyl-1,2-diacylglycerol + UDP-glucose <=> Diglucosyldiacylglycerol + UDP (R04377, EC 2.4.1.315). Catalysed by processive 1,2-diacylglycerol beta-glucosyltransferase: Q8Z05_17435.
- Digalactosyl-diacylglycerol => 1,2-Diacyl-3-beta-D-galactosyl-sn-glycerol. Digalactosyl-diacylglycerol + H2O <=> 1,2-Diacyl-3-beta-D-galactosyl-sn-glycerol + D-Galactose (R04470, EC 3.2.1.22). Catalysed by alpha-galactosidase: Q8Z05_03900.
- Glycerone => Glycerone phosphate. Phosphoenolpyruvate + Glycerone <=> Pyruvate + Glycerone phosphate (R01012, EC 2.7.1.121). Catalysed by phosphoenolpyruvate---glycerone phosphotransferase subunit DhaK: dhaK (Q8Z05_08945); phosphoenolpyruvate---glycerone phosphotransferase subunit DhaL: dhaL (Q8Z05_08950); phosphoenolpyruvate---glycerone phosphotransferase subunit DhaM: dhaM (Q8Z05_08955).
- D-Glyceraldehyde <=> D-Glycerate. D-Glyceraldehyde + NAD+ + H2O <=> D-Glycerate + NADH + H+ (R01752, EC 1.2.1.3). Catalysed by aldehyde dehydrogenase (NAD+): Q8Z05_04880, Q8Z05_19955, Q8Z05_17815.
- D-Glycerate => 2-Phospho-D-glycerate. D-Glycerate + ATP <=> 2-Phospho-D-glycerate + ADP (R08572, EC 2.7.1.165). Catalysed by glycerate 2-kinase: Q8Z05_05420, Q8Z05_08680.
- Glycerol <=> D-Glyceraldehyde. Glycerol + NADP+ <=> D-Glyceraldehyde + NADPH + H+ (R01041, EC 1.1.1.2). Catalysed by alcohol dehydrogenase (NADP+): Q8Z05_09355, Q8Z05_21400.

This pathway is Glycerolipid metabolism - Arthrobacter oryzae.
KEGG pathway aod00561
Class: Metabolism > Lipid metabolism
